Fatty acid biosynthesis in Trifolium medium

Class: Lipid metabolism. Proteins placed by automatic annotation (unreviewed entries).

Member: very-long-chain 3-oxoacyl-CoA synthase (EC 2.3.1.199). Genes: A2U01_0001795 (A0A392M108), A2U01_0005955 (A0A392MD84), A2U01_0006325 (A0A392MEK9), A2U01_0006507 (A0A392MFY1), A2U01_0013230 (A0A392MY97), A2U01_0018486 (A0A392ND73)
  a very-long-chain acyl-CoA + malonyl-CoA + H(+) = a very-long-chain 3-oxoacyl-CoA + CO2 + CoA [RHEA:32727]
Other members. Genes: A2U01_0024924 (A0A392NVP1), A0A392QUW3
